Siroheme biosynthesis in Exophiala oligosperma

Class: Porphyrin-containing compound metabolism. Proteins placed by automatic annotation (unreviewed entries).

Sub-pathway: sirohydrochlorin from precorrin-2
Step 1 of 1: precorrin-2 dehydrogenase (EC 1.3.1.76). Genes: PV06_08098 (A0A0D2AHC7)
  precorrin-2 + NAD(+) = sirohydrochlorin + NADH + 2 H(+) [RHEA:15613]
